Pentose phosphate pathway in Canis lupus familiaris

Class: Carbohydrate degradation. Proteins placed by automatic annotation (unreviewed entries).

Sub-pathway: D-ribose 5-phosphate from D-ribulose 5-phosphate (non-oxidative stage)
Step 1 of 1: ribose-5-phosphate isomerase (EC 5.3.1.6). Genes: RPIA (A0A8I3NN17)
  aldehydo-D-ribose 5-phosphate = D-ribulose 5-phosphate [RHEA:14657]

Sub-pathway: D-glyceraldehyde 3-phosphate and beta-D-fructose 6-phosphate from D-ribose 5-phosphate and D-xylulose 5-phosphate (non-oxidative stage)
Step 2 of 3: transaldolase (EC 2.2.1.2). Genes: TALDO1 (H9GW87)
  D-sedoheptulose 7-phosphate + D-glyceraldehyde 3-phosphate = D-erythrose 4-phosphate + beta-D-fructose 6-phosphate [RHEA:17053]

Sub-pathway: D-ribulose 5-phosphate from D-glucose 6-phosphate (oxidative stage)
Step 1 of 3: glucose-6-phosphate dehydrogenase (NADP(+)) (EC 1.1.1.49); glucose-6-phosphate dehydrogenase [NAD(P)(+)] (EC 1.1.1.363). Genes: G6PD (A0A8I3Q0V2)
  D-glucose 6-phosphate + NADP(+) = 6-phospho-D-glucono-1,5-lactone + NADPH + H(+) [RHEA:15841]
Step 2 of 3: 6-phosphogluconolactonase (EC 3.1.1.31). Genes: PGLS (A0A8I3SAK1)
  6-phospho-D-glucono-1,5-lactone + H2O = 6-phospho-D-gluconate + H(+) [RHEA:12556]
Step 2 of 3: 6-phosphogluconolactonase (EC 3.1.1.31); glucose-6-phosphate dehydrogenase (NADP(+)) (EC 1.1.1.49); glucose-6-phosphate dehydrogenase [NAD(P)(+)] (EC 1.1.1.363); glucose 1-dehydrogenase [NAD(P)(+)] (EC 1.1.1.47). Genes: H6PD (A0A8I3SBR3)
  6-phospho-D-glucono-1,5-lactone + H2O = 6-phospho-D-gluconate + H(+) [RHEA:12556]
  D-glucose 6-phosphate + NADP(+) = 6-phospho-D-glucono-1,5-lactone + NADPH + H(+) [RHEA:15841]
  D-glucose 6-phosphate + NAD(+) = 6-phospho-D-glucono-1,5-lactone + NADH + H(+) [RHEA:38215]
  D-glucose + NADP(+) = D-glucono-1,5-lactone + NADPH + H(+) [RHEA:14405]
  2-deoxy-D-glucose 6-phosphate + NADP(+) = 2-deoxy-6-phospho-D-glucono-1,5-lactone + NADPH + H(+) [RHEA:62068]
  D-galactose 6-phosphate + NAD(+) = 6-phospho-D-galactono-1,5-lactone + NADH + H(+) [RHEA:62076]
  2-deoxy-D-glucose 6-phosphate + NAD(+) = 2-deoxy-6-phospho-D-glucono-1,5-lactone + NADH + H(+) [RHEA:62064]
  D-galactose 6-phosphate + NADP(+) = 6-phospho-D-galactono-1,5-lactone + NADPH + H(+) [RHEA:62072]
  D-glucose + NAD(+) = D-glucono-1,5-lactone + NADH + H(+) [RHEA:14293]
  D-glucose 6-sulfate + NADP(+) = 6-sulfo-D-glucono-1,5-lactone + NADPH + H(+) [RHEA:62080]
  D-glucosamine 6-phosphate + NADP(+) = 2-amino-2-deoxy-6-phospho-D-glucono-1,5-lactone + NADPH + 2 H(+) [RHEA:62088]
Step 2 of 3: 6-phosphogluconolactonase (EC 3.1.1.31); glucose-6-phosphate dehydrogenase (NADP(+)) (EC 1.1.1.49); glucose-6-phosphate dehydrogenase [NAD(P)(+)] (EC 1.1.1.363); glucose 1-dehydrogenase [NAD(P)(+)] (EC 1.1.1.47). Genes: H6PD (A0A8I3Q154)
  6-phospho-D-glucono-1,5-lactone + H2O = 6-phospho-D-gluconate + H(+) [RHEA:12556]
  D-glucose 6-phosphate + NADP(+) = 6-phospho-D-glucono-1,5-lactone + NADPH + H(+) [RHEA:15841]
  D-glucose 6-phosphate + NAD(+) = 6-phospho-D-glucono-1,5-lactone + NADH + H(+) [RHEA:38215]
  D-glucose + NADP(+) = D-glucono-1,5-lactone + NADPH + H(+) [RHEA:14405]
  D-galactose 6-phosphate + NAD(+) = 6-phospho-D-galactono-1,5-lactone + NADH + H(+) [RHEA:62076]
  2-deoxy-D-glucose 6-phosphate + NADP(+) = 2-deoxy-6-phospho-D-glucono-1,5-lactone + NADPH + H(+) [RHEA:62068]
  D-glucosamine 6-phosphate + NADP(+) = 2-amino-2-deoxy-6-phospho-D-glucono-1,5-lactone + NADPH + 2 H(+) [RHEA:62088]
  D-glucose + NAD(+) = D-glucono-1,5-lactone + NADH + H(+) [RHEA:14293]
  D-galactose 6-phosphate + NADP(+) = 6-phospho-D-galactono-1,5-lactone + NADPH + H(+) [RHEA:62072]
  2-deoxy-D-glucose 6-phosphate + NAD(+) = 2-deoxy-6-phospho-D-glucono-1,5-lactone + NADH + H(+) [RHEA:62064]
  D-glucose 6-sulfate + NADP(+) = 6-sulfo-D-glucono-1,5-lactone + NADPH + H(+) [RHEA:62080]
Step 3 of 3: phosphogluconate dehydrogenase (NADP(+)-dependent, decarboxylating) (EC 1.1.1.44). Genes: PGD (A0A8I3MQ54)
  6-phospho-D-gluconate + NADP(+) = D-ribulose 5-phosphate + CO2 + NADPH [RHEA:10116]
